A KEGG organism pathway
Organism: Apium graveolens (celery) (Eukaryotes > Plants > Eudicots > Parsley family)
Projected from a reference pathway through KEGG orthologs, so not all of it need apply to this organism.
Only part of this genome's gene assignments is listed here.

Reaction sequence 1
Step 1: UDP-glucose => UDP-4-dehydro-6-deoxy-D-glucose. UDP-glucose <=> UDP-4-dehydro-6-deoxy-D-glucose + H2O (R00293, EC 4.2.1.76). Catalysed by UDP-glucose 4,6-dehydratase: 141701042.
Step 2: UDP-4-dehydro-6-deoxy-D-glucose <=> UDP-4-keto-rhamnose (R08704, EC 1.1.1.-, 5.1.3.-). Catalysed by 3,5-epimerase/4-reductase: 141665717, 141667130, 141684366.
Step 3: UDP-4-keto-rhamnose => UDP-L-rhamnose. UDP-4-keto-rhamnose + NADPH + H+ <=> UDP-L-rhamnose + NADP+ (R08705, EC 1.1.1.-). Catalysed by 3,5-epimerase/4-reductase: 141665717, 141667130, 141684366.

Reaction sequence 2
Step 1: GDP-mannose => GDP-4-dehydro-6-deoxy-D-mannose. GDP-mannose <=> GDP-4-dehydro-6-deoxy-D-mannose + H2O (R00888, EC 4.2.1.47). Catalysed by GDPmannose 4,6-dehydratase: 141717782.
Step 2: GDP-4-dehydro-6-deoxy-D-mannose => GDP-L-fucose. GDP-L-fucose + NADP+ <=> GDP-4-dehydro-6-deoxy-D-mannose + NADPH + H+ (R05692, EC 1.1.1.271). Catalysed by GDP-L-fucose synthase: 141724551.

Reaction sequence 3 (genes listed for only part of it)
Step 1: D-Ribulose 5-phosphate <=> D-Arabinose 5-phosphate. Reaction R01530.
Step 2: D-Arabinose 5-phosphate => 3-Deoxy-D-manno-octulosonate 8-phosphate. 3-Deoxy-D-manno-octulosonate 8-phosphate + Orthophosphate <=> Phosphoenolpyruvate + D-Arabinose 5-phosphate + H2O (R03254, EC 2.5.1.55). Catalysed by 2-dehydro-3-deoxyphosphooctonate aldolase (KDO 8-P synthase): 141707709.
Step 3: 3-Deoxy-D-manno-octulosonate 8-phosphate => 3-Deoxy-D-manno-octulosonate. Reaction R03350.
Step 4: 3-Deoxy-D-manno-octulosonate => CMP-3-deoxy-D-manno-octulosonate. CTP + 3-Deoxy-D-manno-octulosonate <=> Diphosphate + CMP-3-deoxy-D-manno-octulosonate (R03351, EC 2.7.7.38). Catalysed by 3-deoxy-manno-octulosonate cytidylyltransferase (CMP-KDO synthetase): 141711617.

Further reactions
- D-Glucose 1-phosphate <=> UDP-glucose. UTP + D-Glucose 1-phosphate <=> Diphosphate + UDP-glucose (R00289, EC 2.7.7.64, 2.7.7.9). Catalysed by UDP-sugar pyrophosphorylase: 141671812; UTP---glucose-1-phosphate uridylyltransferase: 141724466.
- N-Acetyl-alpha-D-glucosamine 1-phosphate => UDP-N-acetyl-alpha-D-glucosamine. UTP + N-Acetyl-alpha-D-glucosamine 1-phosphate <=> Diphosphate + UDP-N-acetyl-alpha-D-glucosamine (R00416, EC 2.7.7.23). Catalysed by UDP-N-acetylglucosamine/UDP-N-acetylgalactosamine diphosphorylase: 141690192.

Name of this pathway: O-Antigen nucleotide sugar biosynthesis - Apium graveolens (celery)
KEGG pathway agrv00541
Class: Metabolism > Glycan biosynthesis and metabolism

Modules complete in this genome
- GDP-L-Fuc biosynthesis, GDP-Man => GDP-L-Fuc (M01016)
- UDP-L-Rha biosynthesis, UDP-Glc => UDP-L-Rha (M01021)
